Organism: Photorhabdus hindustanensis. Proteins placed by automatic annotation (unreviewed entries).

Sub-pathway: D-alanine from L-alanine
Step 1 of 1: alanine racemase (EC 5.1.1.1). Genes: alr (C6H66_07005, A0A2S8Q533), alr (C6H66_01130, A0A2S8Q9B9)
  L-alanine = D-alanine [RHEA:20249]

Pathway: D-alanine biosynthesis (amino-acid biosynthesis) in Photorhabdus hindustanensis.
